Galactose metabolism in Capnocytophaga leadbetteri

Class: Carbohydrate metabolism. Proteins placed by automatic annotation (unreviewed entries).

Member: galactokinase (EC 2.7.1.6). Genes: galK (CGC53_02600, A0A250FB91)
  alpha-D-galactose + ATP = alpha-D-galactose 1-phosphate + ADP + H(+) [RHEA:13553]
Member: UDP-glucose--hexose-1-phosphate uridylyltransferase (EC 2.7.7.12). Genes: galT (CGC53_02610, A0A250F864)
  alpha-D-galactose 1-phosphate + UDP-alpha-D-glucose = alpha-D-glucose 1-phosphate + UDP-alpha-D-galactose [RHEA:13989]
Member: UDP-glucose 4-epimerase (EC 5.1.3.2). Genes: galE (CGC53_05400, A0A250F9M2)
  UDP-alpha-D-glucose = UDP-alpha-D-galactose [RHEA:22168]
